One subsystem of AGORA2 Peptostreptococcus anaerobius 653 L, a genome-scale metabolic model of Peptostreptococcus anaerobius 653 L, version 2.01: 63 reactions and 27 genes.
Reactions are grouped by the subsystem they have in other AGORA2 strains.

- dTDP-4-amino-4,6-dideoxy-D-galactose ⇌ dTDP-3-oxo-4,6-dideoxy-D-glucose + Ammonium in the cytoplasm. dTDP-4-amino-4,6-dideoxy-D-glucose ammonia-lyase(dTDP-3-oxo-4,6-dideoxy-D-glucose-forming), encoded by HMPREF0631_RS03050 [WP_002843333.1] or HMPREF0631_RS03050.
- CMP + 2 H+ + Plasmenylethanolamine ⇌ 1-Alkenyl-2-acylglycerol + CDP-ethanolamine(1-) in the cytoplasm. R07384, encoded by mraY [HMPREF0631_RS04770] or mraY [WP_002843721.1].
- N-Acetyl-beta-D-mannosaminyl-1,4-N-acetyl-D- glucosaminyldiphosphoundecaprenol + 45 CDPglycerol ⇌ 45 CMP + 45 H+ + Prenol-45n teichoic acid in the cytoplasm. CDP-glycerol polyglycerophosphate glycerophosphotransferase, no gene assigned.
- 45 D-alanine + 45 ATP + Prenol-45n teichoic acid → 45 AMP + 45 H2O + 45 Diphosphate + Prenol-45n teichoic acid-alanine substituted in the cytoplasm. D-alanine-polyphosphoribitol ligase, encoded by dltB [HMPREF0631_RS06410] and dltA [HMPREF0631_RS06415] and (dltC [HMPREF0631_RS06405] or WP_026333376.1) and dltD [HMPREF0631_RS06420].
- Peptidoglycan polymer (n-1 subunits) + Prenol-45n teichoic acid-alanine substituted ⇌ glycerol teichoic acid (n=45), linked, D-ala substituted + Undecaprenyl phosphate in the cytoplasm. Teichoic acid D-alanine substituted export, no gene assigned.
- UDP-N-acetyl-alpha-D-glucosamine(2-) + Undecaprenyl phosphate → UMP + Undecaprenyl diphospho N-acetyl-glucosamine in the cytoplasm. UDP-N-acetylglucosamine:undecaprenylphosphate N-acetylglucosamine -1-phosphate transferase (EC 2.7.8.33), no gene assigned.
- H2O + 30 UDP-N-acetyl-D-galactosamine(2-) + 30 UDPglucose ⇌ minor teichoic acid (acetylgalactosamine glucose phosphate, n=30) + 30 UDP + 30 UMP in the cytoplasm. Minor teichoic acid synthesis (n=30), no gene assigned.
- 45 UDP-N-acetyl-D-galactosamine(2-) + 45 UDP-D-glucuronate ⇌ 45 H+ + teichuronic acid (GlcA + GalNac, 45 repeating unit) + 45 UDP + 45 UMP in the cytoplasm. teichuronic acid n=45 unlinked GalNAc-GlcA repeated, encoded by unknown genes and (HMPREF0631_RS01160 or HMPREF0631_RS01140) and unknown gene.
- UDP-N-acetylmuramoyl-L-alanyl-gamma-D-glutamyl-L-lysyl-D-alanyl-D-alanine + Undecaprenyl phosphate → Undecaprenyl-diphospho-N-acetylmuramoyl-L-alanyl-gamma-D-glutamyl-L-lysyl-D-alanyl-D-alanine + UMP in the cytoplasm. phospho-N-acetylmuramoyl-pentapeptide-transferase (gamma-glutamate) (EC 2.7.8.13), encoded by mraY [HMPREF0631_RS04770] or mraY [WP_002843721.1].
- Undecaprenyl-diphospho-N-acetylmuramoyl-L-alanyl-gamma-D-glutamyl-L-lysyl-D-alanyl-D-alanine + UDP-N-acetyl-alpha-D-glucosamine(2-) → H+ + Undecaprenyl-diphospho-N-acetylmuramoyl-(N-acetylglucosamine)-L-alanyl-gamma-D-glutamyl-L-lysyl-D-alanyl-D-alanine + UDP in the cytoplasm. UDP-N-acetylglucosamine-N-acetylmuramyl-(pentapeptide)pyrophosphoryl-undecaprenol N-acetylglucosamine transferase (EC 2.4.1.227), encoded by murG [WP_002843750.1] or murG [HMPREF0631_RS04755].
- Undecaprenyl phosphate + UDP-N-acetylmuramoyl-L-alanyl-D-glutamyl-meso-2,6-diaminopimeloyl-D-alanyl-D-alanine → Undecaprenyl-diphospho-N-acetylmuramoyl-L-alanyl-D-glutamyl-meso-2,6-diaminopimeloyl-D-alanyl-D-alanine + UMP in the cytoplasm. phospho-N-acetylmuramoyl-pentapeptide-transferase (meso-2,6-diaminopimelate) (EC 2.7.8.13), encoded by mraY [WP_002843721.1] or mraY [HMPREF0631_RS04770].
- UDP-N-acetyl-alpha-D-glucosamine(2-) + Undecaprenyl-diphospho-N-acetylmuramoyl-L-alanyl-D-glutamyl-meso-2,6-diaminopimeloyl-D-alanyl-D-alanine → H+ + Undecaprenyl-diphospho-N-acetylmuramoyl-(N-acetylglucosamine)-L-ala-D-glu-meso-2,6-diaminopimeloyl-D-ala-D-ala + UDP in the cytoplasm. UDP-N-acetylglucosamine-N-acetylmuramyl-(pentapeptide)pyrophosphoryl-undecaprenol N-acetylglucosamine transferase (EC 2.4.1.227), encoded by murG [HMPREF0631_RS04755] or murG [WP_002843750.1].
- Peptidoglycan polymer (n-1 subunits) + H+ + Undecaprenyl-diphospho-N-acetylmuramoyl-(N-acetylglucosamine)-L-ala-D-glu-meso-2,6-diaminopimeloyl-D-ala-D-ala → Peptidoglycan polymer (n subunits) + CO2 + Undecaprenyl diphosphate in the cytoplasm. Peptidoglycan subunit synthesis, encoded by HMPREF0631_RS06630 or HMPREF0631_RS02650 or HMPREF0631_RS05030.
- H2O + Undecaprenyl diphosphate → H+ + phosphate + Undecaprenyl phosphate in the cytoplasm. undecaprenyl-diphosphatase (EC 3.6.1.27), encoded by HMPREF0631_RS08830 [WP_039866512.1] or HMPREF0631_RS08830.
- Peptidoglycan polymer (n-1 subunits) + Prenol-45n teichoic acid-glucose substituted ⇌ glycerol teichoic acid (n=45), linked, glucose substituted + Undecaprenyl phosphate in the cytoplasm. Teichoic acid glucose substituted export, no gene assigned.
- Peptidoglycan polymer (n-1 subunits) + Prenol-45n teichoic acid ⇌ glycerol teichoic acid (n=45), linked, unsubstituted + Undecaprenyl phosphate in the cytoplasm. Teichoic acid unsubstituted export, no gene assigned.
- Prenol-45n teichoic acid + 45 UDPglucose ⇌ 45 H+ + Prenol-45n teichoic acid-glucose substituted + 45 UDP in the cytoplasm. Polyglycerol-phosphate alpha-glucosyltransferase, no gene assigned.
- Ethanolamine → Acetaldehyde + Ammonium in the cytoplasm. Ethanolamine ammonia-lyase (EC 4.3.1.7), encoded by purB [HMPREF0631_RS02885] or purB [WP_002843214.1].
- Ethanolamine + phosphate → (2-Aminoethyl)phosphonate + Hydrogen peroxide in the cytoplasm. Ethanolamine phosphorylase (EC 4.99.1.-), encoded by HMPREF0631_RS06180.
- Acetyl-CoA + D-Glucosamine 1-phosphate → N-Acetyl-D-glucosamine 1-phosphate + CoA + H+ in the cytoplasm. glucosamine-1-phosphate N-acetyltransferase (EC 2.3.1.157), encoded by 596329.3.1116_5_4.peg.
- Glycerol 3-phosphate + fa6coa,Iso-C16:0 CoA Isohexadecanoyl-CoA ⇌ 1-hexadecanoyl-sn-glycerol 3-phosphate + CoA in the cytoplasm. Hexadecanoyl(palmitoyl)-glycerol-3-phosphate O-acyltransferase, encoded by plsX [HMPREF0631_RS00675] and plsY [HMPREF0631_RS04720].
- 1,2-Diisoheptadecanoyl-sn-glycerol + UDPglucose ⇌ H+ + Monoglucosyl-1,2 diisoheptadecanoylglycerol + UDP in the cytoplasm. isoheptadecanoyl-UDP-glucosyltransferase (monoglucosyl), encoded by HMPREF0631_RS00355.
- Monoglucosyl-1,2 diisoheptadecanoylglycerol + UDPglucose ⇌ Diglucosyl-1,2 diisoheptadecanoylglycerol + H+ + UDP in the cytoplasm. isoheptadecanoyl-UDP-glucosyltransferase (diglucosyl), encoded by HMPREF0631_RS00355.
- 24 CDPglycerol + Diglucosyl-1,2 diisoheptadecanoylglycerol ⇌ 24 CMP + 24 H+ + Isoheptadecanoyllipoteichoic acid (n=24), linked, unsubstituted in the cytoplasm. isoheptadecanoyl-lipoteichoic acid synthesis (n=24), linked, unsubstituted (EC 2.7.8.12), no gene assigned.
- Isoheptadecanoyllipoteichoic acid (n=24), linked, unsubstituted + 24 UDPglucose ⇌ 24 H+ + Isoheptadecanoyllipoteichoic acid (n=24), linked, glucose substituted + 24 UDP in the cytoplasm. Isoheptadecanoyl-lipoteichoic acid synthesis n=24 linked glucose substituted, no gene assigned.
- 24 D-alanine + 24 ATP + Isoheptadecanoyllipoteichoic acid (n=24), linked, unsubstituted → 24 AMP + 24 H2O + Isoheptadecanoyllipoteichoic acid (n=24), linked, D-alanine substituted + 24 Diphosphate in the cytoplasm. Isoheptadecanoyl-lipoteichoic acid synthesis n=24 unlinked D-alanine substituted, encoded by dltD [HMPREF0631_RS06420].
- Isoheptadecanoyllipoteichoic acid (n=24), linked, unsubstituted + 24 UDP-N-acetyl-alpha-D-glucosamine(2-) ⇌ 24 H+ + Isoheptadecanoyllipoteichoic acid (n=24), linked, N-acetyl-D-glucosamine + 24 UDP in the cytoplasm. isoheptadecanoyl-lipoteichoic acid synthesis (n=24), linked, N-acetylglucosamine substituted (EC 2.7.8.-), no gene assigned.
- 1,2-Diisopentadecanoyl-sn-glycerol + UDPglucose ⇌ H+ + Monoglucosyl-1,2 diisopentadecanoylglycerol + UDP in the cytoplasm. isopentadecanoyl-UDP-glucosyltransferase (monoglucosyl), encoded by HMPREF0631_RS00355.
- Monoglucosyl-1,2 diisopentadecanoylglycerol + UDPglucose ⇌ Diglucosyl-1,2 diisopentadecanoylglycerol + H+ + UDP in the cytoplasm. isopentadecanoyl-UDP-glucosyltransferase (diglucosyl), encoded by HMPREF0631_RS00355.
- 1,2-Diisotetradecanoyl-sn-glycerol + UDPglucose ⇌ H+ + Monoglucosyl-1,2 diisotetradecanoylglycerol + UDP in the cytoplasm. isotetradecanoyl-UDP-glucosyltransferase (monoglucosyl), encoded by HMPREF0631_RS00355.
- Monoglucosyl-1,2 diisotetradecanoylglycerol + UDPglucose ⇌ Diglucosyl-1,2 diisotetradecanoylglycerol + H+ + UDP in the cytoplasm. isotetradecanoyl-UDP-glucosyltransferase (diglucosyl), encoded by HMPREF0631_RS00355.
- 1,2-Diisohexadecanoyl-sn-glycerol + UDPglucose ⇌ H+ + Monoglucosyl-1,2 diisohexadecanoylglycerol + UDP in the cytoplasm. isohexadecanoyl-UDP-glucosyltransferase (monoglucosyl), encoded by HMPREF0631_RS00355.
- Monoglucosyl-1,2 diisohexadecanoylglycerol + UDPglucose ⇌ Diglucosyl-1,2 diisohexadecanoylglycerol + H+ + UDP in the cytoplasm. isohexadecanoyl-UDP-glucosyltransferase (diglucosyl), encoded by HMPREF0631_RS00355.
- 1,2-Diacyl-sn-glycerol (ditetradecanoyl, n-C14:0) + UDPglucose ⇌ H+ + Monoglucosyl-1,2 dimyristoylglycerol + UDP in the cytoplasm. Myristoyl-UDP-glucosyltransferase monoglucosyl, encoded by HMPREF0631_RS00355.
- Monoglucosyl-1,2 dimyristoylglycerol + UDPglucose ⇌ Diglucosyl-1,2 dimyristoylglycerol + H+ + UDP in the cytoplasm. Myristoyl-UDP-glucosyltransferase diglucosyl, encoded by HMPREF0631_RS00355.
- D-Glucosamine 1-phosphate ⇌ D-Glucosamine 6-phosphate in the cytoplasm. phosphoglucosamine mutase (EC 5.4.2.10), encoded by 596329.3.1367_3.peg.
- 1,2-Diacyl-sn-glycerol (dihexadecanoyl, n-C16:0) + UDPglucose ⇌ H+ + Monoglucosyl-1,2 dipalmitoylglycerol + UDP in the cytoplasm. Palmitoyl-UDP-glucosyltransferase monoglucosyl, encoded by HMPREF0631_RS00355.
- Monoglucosyl-1,2 dipalmitoylglycerol + UDPglucose ⇌ Diglucosyl-1,2 dipalmitoylglycerol + H+ + UDP in the cytoplasm. Palmitoyl-UDP-glucosyltransferase diglucosyl, encoded by HMPREF0631_RS00355.
- Glycerol 3-phosphate + Stearoyl-CoA (n-C18:0CoA) → 1-octadecanoyl-sn-glycerol 3-phosphate + CoA in the cytoplasm. Stearoyl-glycerol-3-phosphate O-acyltransferase, encoded by plsX [HMPREF0631_RS00675] and plsY [HMPREF0631_RS04720].
- 1,2-Diacyl-sn-glycerol (dioctadecanoyl, n-C18:0) + UDPglucose → H+ + Monoglucosyl-1,2 distearoylglycerol + UDP in the cytoplasm. Stearoyl-UDP-glucosyltransferase monoglucosyl, encoded by HMPREF0631_RS00355.
- Monoglucosyl-1,2 distearoylglycerol + UDPglucose → Diglucosyl-1,2 distearoylglycerol + H+ + UDP in the cytoplasm. Stearoyl-UDP-glucosyltransferase diglucosyl, encoded by HMPREF0631_RS00355.
- 24 CDPglycerol + Diglucosyl-1,2 distearoylglycerol ⇌ 24 CMP + 24 H+ + Stearoyllipoteichoic acid (n=24), linked, unsubstituted in the cytoplasm. stearoyl-lipoteichoic acid synthesis (n=24), linked, unsubstituted (EC 2.7.8.12), no gene assigned.
- Stearoyllipoteichoic acid (n=24), linked, unsubstituted + 24 UDPglucose ⇌ 24 H+ + Stearoyllipoteichoic acid (n=24), linked, glucose substituted + 24 UDP in the cytoplasm. Stearoyl-lipoteichoic acsd synthesis n=24 linked glucose substituted, no gene assigned.
- 24 D-alanine + 24 ATP + Stearoyllipoteichoic acid (n=24), linked, unsubstituted → 24 AMP + 24 H2O + 24 Diphosphate + Stearoyllipoteichoic acid (n=24), linked, D-alanine substituted in the cytoplasm. Stearoyl-lipoteichoic acid synthesis n=24 unlinked D-alanine substituted, encoded by dltD [HMPREF0631_RS06420].
- Stearoyllipoteichoic acid (n=24), linked, unsubstituted + 24 UDP-N-acetyl-alpha-D-glucosamine(2-) ⇌ 24 H+ + Stearoyllipoteichoic acid (n=24), linked, N-acetyl-D-glucosamine + 24 UDP in the cytoplasm. stearoyl-lipoteichoic acid synthesis (n=24), linked, N-acetylglucosamine substituted (EC 2.7.8.-), no gene assigned.
- Glycerol 3-phosphate + Tetradecanoyl-CoA (n-C14:0CoA) ⇌ 1-tetradecanoyl-sn-glycerol 3-phosphate + CoA in the cytoplasm. Tetradecanoyl-CoA(myristoyl)-glycerol-3-phosphate O-acyltransferase, encoded by plsX [HMPREF0631_RS00675] and plsY [HMPREF0631_RS04720].
- 24 CDPglycerol + Diglucosyl-1,2 dianteisoheptadecanoylglycerol ⇌ Anteisoheptadecanoyllipoteichoic acid (n=24), linked, unsubstituted + 24 CMP + 24 H+ in the cytoplasm. anteisoheptadecanoyl-lipoteichoic acid synthesis (n=24), linked, unsubstituted (EC 2.7.8.12), no gene assigned.
- Anteisoheptadecanoyllipoteichoic acid (n=24), linked, unsubstituted + 24 UDPglucose ⇌ Anteisoheptadecanoyllipoteichoic acid (n=24), linked, glucose substituted + 24 H+ + 24 UDP in the cytoplasm. Anteisoheptadecanoyl-lipoteichoic acid synthesis n=24 linked glucose substituted, no gene assigned.
- Anteisoheptadecanoyllipoteichoic acid (n=24), linked, unsubstituted + 24 D-alanine + 24 ATP → Anteisoheptadecanoyllipoteichoic acid (n=24), linked, D-alanine substituted + 24 AMP + 24 H2O + 24 Diphosphate in the cytoplasm. Anteisoheptadecanoyl-lipoteichoic acid synthesis n=24 unlinked D-alanine substituted, encoded by dltD [HMPREF0631_RS06420].
- Anteisoheptadecanoyllipoteichoic acid (n=24), linked, unsubstituted + 24 UDP-N-acetyl-alpha-D-glucosamine(2-) ⇌ Anteisoheptadecanoyllipoteichoic acid (n=24), linked, N-acetyl-D-glucosamine + 24 H+ + 24 UDP in the cytoplasm. anteisoheptadecanoyl-lipoteichoic acid synthesis (n=24), linked, N-acetylglucosamine substituted (EC 2.7.8.-), no gene assigned.
- 24 D-alanine + 24 ATP + Myristoyllipoteichoic acid (n=24), linked, unsubstituted → 24 AMP + 24 H2O + Myristoyllipoteichoic acid (n=24), linked, D-alanine substituted + 24 Diphosphate in the cytoplasm. Myristoyl-lipoteichoic acid synthesis n=24 unlinked D-alanine substituted, encoded by dltD [HMPREF0631_RS06420].
- 24 D-alanine + 24 ATP + Palmitoyllipoteichoic acid (n=24), linked, unsubstituted → 24 AMP + 24 H2O + Palmitoyllipoteichoic acid (n=24), linked, D-alanine substituted + 24 Diphosphate in the cytoplasm. Palmitoyl-lipoteichoic acid synthesis n=24 unlinked D-alanine substituted, encoded by dltD [HMPREF0631_RS06420].
- Anteisopentadecanoyllipoteichoic acid (n=24), linked, unsubstituted + 24 D-alanine + 24 ATP → Anteisopentadecanoyllipoteichoic acid (n=24), linked, D-alanine substituted + 24 AMP + 24 H2O + 24 Diphosphate in the cytoplasm. Anteisopentadecanoyl-lipoteichoic acid synthesis n=24 unlinked D-alanine substituted, encoded by dltD [HMPREF0631_RS06420].
- 24 D-alanine + 24 ATP + Isotetradecanoyllipoteichoic acid (n=24), linked, unsubstituted → 24 AMP + 24 H2O + Isotetradecanoyllipoteichoic acid (n=24), linked, D-alanine substituted + 24 Diphosphate in the cytoplasm. Isotetradecanoyl-lipoteichoic acid synthesis n=24 unlinked D-alanine substituted, encoded by dltD [HMPREF0631_RS06420].
- 24 D-alanine + 24 ATP + Isopentadecanoyllipoteichoic acid (n=24), linked, unsubstituted → 24 AMP + 24 H2O + Isopentadecanoyllipoteichoic acid (n=24), linked, D-alanine substituted + 24 Diphosphate in the cytoplasm. Isopentadecanoyl-lipoteichoic acid synthesis n=24 unlinked D-alanine substituted, encoded by dltD [HMPREF0631_RS06420].
- 24 D-alanine + 24 ATP + Isohexadecanoyllipoteichoic acid (n=24), linked, unsubstituted → 24 AMP + 24 H2O + Isohexadecanoyllipoteichoic acid (n=24), linked, D-alanine substituted + 24 Diphosphate in the cytoplasm. Isohexadecanoyl-lipoteichoic acid synthesis n=24 unlinked D-alanine substituted, encoded by dltD [HMPREF0631_RS06420].
- H+ + NADPH + UDP-N-acetyl-3-O-(1-carboxyvinyl)-D-glucosamine → NADP+ + UDP-N-acetylmuramate in the cytoplasm. UDP-N-acetylenolpyruvoylglucosamine reductase (EC 1.1.1.158), encoded by murB [WP_002842633.1] or murB [HMPREF0631_RS00405].
- L-alanine + ATP + UDP-N-acetylmuramate → ADP + H+ + phosphate + UDP-N-acetylmuramoyl-L-alanine in the cytoplasm. UDP-N-acetylmuramoyl-L-alanine synthetase (EC 6.3.2.8), encoded by murC [HMPREF0631_RS01350].
- ATP + D-Glutamate + UDP-N-acetylmuramoyl-L-alanine → ADP + H+ + phosphate + UDP-N-acetylmuramoyl-L-alanyl-D-glutamate in the cytoplasm. UDP-N-acetylmuramoyl-L-alanyl-D-glutamate synthetase (EC 6.3.2.9), encoded by murD [WP_002843841.1] or murD [HMPREF0631_RS04760].
- ATP + L-lysine + UDP-N-acetylmuramoyl-L-alanyl-D-glutamate ⇌ ADP + H+ + phosphate + UDP-N-acetylmuramoyl-L-alanyl-alpha-D-glutamyl-L-lysine in the cytoplasm. UDP-N-acetylmuramoyl-L-alanyl-D-glutamate:L-lysine ligase, encoded by HMPREF0631_RS10290 [WP_004167185.1].
- meso-2,6-Diaminoheptanedioate + ATP + UDP-N-acetylmuramoyl-L-alanyl-D-glutamate → ADP + H+ + phosphate + UDP-N-acetylmuramoyl-L-alanyl-D-gamma-glutamyl-meso-2,6-diaminopimelate in the cytoplasm. UDP-N-acetylmuramoyl-L-alanyl-D-glutamyl-meso-2,6-diaminopimelate synthetase (EC 6.3.2.13), encoded by HMPREF0631_RS04810.
- D-Alanyl-D-alanine + ATP + UDP-N-acetylmuramoyl-L-alanyl-D-gamma-glutamyl-meso-2,6-diaminopimelate → ADP + H+ + phosphate + UDP-N-acetylmuramoyl-L-alanyl-D-glutamyl-meso-2,6-diaminopimeloyl-D-alanyl-D-alanine in the cytoplasm. UDP-N-acetylmuramoyl-L-alanyl-D-glutamyl-meso-2,6-diaminopimeloyl-D-alanyl-D-alanine synthetase (EC 6.3.2.15), no gene assigned.
- Farnesyl diphosphate + 8 Isopentenyl diphosphate → 8 Diphosphate + Undecaprenyl diphosphate in the cytoplasm. Undecaprenyl diphosphate synthase (EC 2.5.1.31), encoded by HMPREF0631_RS06595.

Genes: HMPREF0631_RS03050, dltB, dltA, dltC, WP_026333376.1, dltD, HMPREF0631_RS10290, mraY, purB, HMPREF0631_RS06180, 596329.3.1116_5_4.peg, plsX, plsY, HMPREF0631_RS00355, HMPREF0631_RS06630, HMPREF0631_RS02650, HMPREF0631_RS05030, 596329.3.1367_3.peg, HMPREF0631_RS01160, HMPREF0631_RS01140, HMPREF0631_RS04810, murG, murD, murC, murB, HMPREF0631_RS08830, HMPREF0631_RS06595

Subsystem: Cell wall biosynthesis